Chromatin organisation > nucleosome remodeling > other chromatin remodeling activities > Rad5/16-like group > chromatin remodeling factor (Rad5)
Trochodendron aralioides, MapMan bin assignment (PLAZA 5.0)

Identifier: 12.4.8.3.1
Parent bin: Chromatin organisation > nucleosome remodeling > other chromatin remodeling activities > Rad5/16-like group

Genes assigned to this bin (4):
- TAR623G0628
- TAR623G1309
- TAR633G2687
- TAR636G3138
